Glycosylphosphatidylinositol-anchor biosynthesis in Neodiprion lecontei

Class: Glycolipid biosynthesis. Proteins placed by automatic annotation (unreviewed entries).

Other members. Genes: LOC107216702 (A0A6J0B766), LOC107217093 (A0A6J0B8I4), LOC107218234 (A0A6J0B996), LOC107218983 (A0A6J0BC66), LOC107220905 (A0A6J0BLP1), LOC107223195 (A0A6J0BVA4), LOC107223010 (A0A6J0BVG9), LOC107223537 (A0A6J0BWM5), LOC107224898 (A0A6J0C2C7), LOC107226862 (A0A6J0C7L9), LOC107226318 (A0A6J0C7R4), LOC107226506 (A0A6J0C8D5), LOC107226739 (A0A6J0C9T0), LOC107227314 (A0A6J0CCM4)
